RNA processing > RNA modification > dihydrouridylation
Carica papaya, MapMan bin assignment (PLAZA 5.0)

Identifier: 16.5.4
Parent bin: RNA processing > RNA modification
Child terms with annotated genes: RNA processing > RNA modification > dihydrouridylation > tRNA dihydrouridine synthase (3)

RNA processing > RNA modification > dihydrouridylation > tRNA dihydrouridine synthase (3):
Cpa.g.sc129.26, Cpa.g.sc125.12, Cpa.g.sc150.5
